Purine nucleoside salvage in Flavobacterium sediminis

Class: Purine metabolism. Proteins placed by automatic annotation (unreviewed entries).

Other members. Genes: DI487_10905 (A0A2U8QVT1)
